Pentose phosphate pathway in Lutispora thermophila DSM 19022
Subsystem of EMBL GEMs Lutispora thermophila DSM 19022, a genome-scale metabolic model of Lutispora thermophila DSM 19022. It holds 8 reactions and 7 genes.
The model file names no subsystems; reactions are grouped by the subsystem or pathway that their identifiers have in BiGG, VMH, KEGG or MetaCyc, so a group may be only a fragment of its pathway.

- D-Glucose 6-phosphate <-> Beta D glucose 6 phosphate in the cytosol. Glucose 6 phosphate isomerase (EC 5.3.1.9), encoded by WP_073027372.1.
- Alpha-D-Ribose 5-phosphate <-> D-Ribulose 5-phosphate in the cytosol. Ribose-5-phosphate isomerase (EC 5.3.1.6), encoded by WP_073023258.1.
- D-Ribulose 5-phosphate <-> D-Xylulose 5-phosphate in the cytosol. Ribulose 5-phosphate 3-epimerase (EC 5.1.3.1), encoded by WP_073026252.1.
- Alpha-D-Ribose 5-phosphate + D-Xylulose 5-phosphate <-> Glyceraldehyde 3-phosphate + Sedoheptulose 7-phosphate in the cytosol. Transketolase (EC 2.2.1.1), encoded by WP_073026084.1 and WP_073026085.1.
- Glyceraldehyde 3-phosphate + Sedoheptulose 7-phosphate <-> D-Erythrose 4-phosphate + D-Fructose 6-phosphate in the cytosol. Transaldolase (EC 2.2.1.2), encoded by WP_073024466.1.
- Sedoheptulose 1,7-bisphosphate <-> Dihydroxyacetone phosphate + D-Erythrose 4-phosphate in the cytosol. Sedoheptulose 1,7-bisphosphate D-glyceraldehyde-3-phosphate-lyase (EC 4.1.2.13), no gene assigned.
- D-Erythrose 4-phosphate + D-Xylulose 5-phosphate <-> D-Fructose 6-phosphate + Glyceraldehyde 3-phosphate in the cytosol. Transketolase (EC 2.2.1.1), encoded by WP_073026084.1 and WP_073026085.1.
- ATP + Sedoheptulose 7-phosphate -> ADP + H+ + Sedoheptulose 1,7-bisphosphate in the cytosol. Phosphofructokinase (s7p) (EC 2.7.1.11), encoded by WP_073027378.1.

Genes: WP_073027372.1, WP_073027378.1, WP_073026252.1, WP_073023258.1, WP_073024466.1, WP_073026084.1, WP_073026085.1